Cysteine and methionine metabolism - Collimonas pratensis
KEGG pathway cpra00270
Organism: Collimonas pratensis (Prokaryotes > Bacteria > Betaproteobacteria > Collimonas)
The steps and any description are KEGG's general ones. This genome's genes are matched to them by orthology.
Class: Metabolism > Amino acid metabolism

Cysteine and methionine are sulfur-containing amino acids. Cysteine is synthesized from serine through different pathways in different organism groups. In bacteria and plants, cysteine is converted from serine (via acetylserine) by transfer of hydrogen sulfide. In animals, methionine-derived homocysteine is used as sulfur source and its condensation product with serine (cystathionine) is converted to cysteine. Cysteine is metabolized to pyruvate in multiple routes. Methionine is an essential amino acid, which animals cannot synthesize. In bacteria and plants, methionine is synthesized from aspartate. S-Adenosylmethionine (SAM), synthesized from methionine and ATP, is a methyl group donor in many important transfer reactions including DNA methylation for regulation of gene expression. SAM may also be used to regenerate methionine in the methionine salvage pathway.

## Methionine degradation (module M00035, complete in this genome)
(1) L-Methionine => S-Adenosyl-L-methionine. Orthophosphate + Diphosphate + S-Adenosyl-L-methionine <=> ATP + L-Methionine + H2O (R00177, EC 2.5.1.6). Catalysed by S-adenosylmethionine synthetase: metK (CPter91_5016).
(2) S-Adenosyl-L-methionine => S-Adenosyl-L-homocysteine. S-Adenosyl-L-methionine + DNA cytosine <=> S-Adenosyl-L-homocysteine + 5-Methylcytosine in DNA (R04858, EC 2.1.1.37). Catalysed by DNA (cytosine-5)-methyltransferase 1: dcm (CPter91_1930), dcm (CPter91_5218).
(3) S-Adenosyl-L-homocysteine => L-Homocysteine. S-Adenosyl-L-homocysteine + H2O <=> Adenosine + L-Homocysteine (R00192, EC 3.13.2.1). Catalysed by adenosylhomocysteinase: ahcY (CPter91_5014).
(4) L-Serine + L-Homocysteine => L-Cystathionine. L-Serine + L-Homocysteine <=> L-Cystathionine + H2O (R01290, EC 4.2.1.22). Catalysed by cystathionine beta-synthase: CPter91_2008.

## Methionine biosynthesis, aspartate => homoserine => methionine (module M00017, partly present)
(1) L-Aspartate => 4-Phospho-L-aspartate. ATP + L-Aspartate <=> ADP + 4-Phospho-L-aspartate (R00480, EC 2.7.2.4). Catalysed by aspartate kinase: CPter91_3046.
(2) 4-Phospho-L-aspartate => L-Aspartate 4-semialdehyde. L-Aspartate 4-semialdehyde + Orthophosphate + NADP+ <=> 4-Phospho-L-aspartate + NADPH + H+ (R02291, EC 1.2.1.11). Catalysed by aspartate-semialdehyde dehydrogenase: asd (CPter91_2435).
(3) L-Aspartate 4-semialdehyde <=> L-Homoserine. L-Homoserine + NAD+ <=> L-Aspartate 4-semialdehyde + NADH + H+ (R01773, EC 1.1.1.3). Catalysed by homoserine dehydrogenase: CPter91_3200. Alternatively: L-Homoserine + NADP+ <=> L-Aspartate 4-semialdehyde + NADPH + H+ (R01775, EC 1.1.1.3). Catalysed by homoserine dehydrogenase: CPter91_3200.
(4) L-Homoserine <=> O-Succinyl-L-homoserine. Succinyl-CoA + L-Homoserine <=> CoA + O-Succinyl-L-homoserine (R01777, EC 2.3.1.46). Catalysed by homoserine O-acetyltransferase/O-succinyltransferase: metX (CPter91_5162), CPter91_5175.
(5) O-Succinyl-L-homoserine => L-Cystathionine. Reaction R03260. No gene is listed for this step.
(6) From the product of step 3: L-Homoserine => O-Phospho-L-homoserine. Reaction R01771. No gene is listed for this step.
(7) O-Phospho-L-homoserine => L-Cystathionine. Reaction R13363. No gene is listed for this step.
(8) L-Cystathionine => L-Homocysteine. L-Cystathionine + H2O <=> L-Homocysteine + Ammonia + Pyruvate (R01286, EC 4.4.1.13). Catalysed by cysteine-S-conjugate beta-lyase: metC (CPter91_2176), metC (CPter91_2323).
(9) L-Homocysteine => L-Methionine. 5-Methyltetrahydrofolate + L-Homocysteine <=> Tetrahydrofolate + L-Methionine (R00946, EC 2.1.1.13). Catalysed by 5-methyltetrahydrofolate--homocysteine methyltransferase: metH (CPter91_5142). Alternatively: 5-Methyltetrahydropteroyltri-L-glutamate + L-Homocysteine <=> Tetrahydropteroyltri-L-glutamate + L-Methionine (R04405, EC 2.1.1.14). Catalysed by 5-methyltetrahydropteroyltriglutamate--homocysteine methyltransferase: CPter91_0362, metE (CPter91_2016).

## Further reactions
- S-Adenosylmethioninamine => 5'-Methylthioadenosine. S-Adenosylmethioninamine + Putrescine <=> 5'-Methylthioadenosine + Spermidine (R01920, EC 2.5.1.16). Catalysed by spermidine synthase: speE (CPter91_1216), CPter91_4282.
- 5'-Methylthioadenosine => 5-Methylthio-D-ribose. 5'-Methylthioadenosine + H2O <=> Adenine + 5-Methylthio-D-ribose (R01401, EC 3.2.2.9). Catalysed by adenosylhomocysteine nucleosidase: mtnN (CPter91_5253).
- 5'-Methylthioadenosine => S-Methyl-5-thio-D-ribose 1-phosphate. 5'-Methylthioadenosine + Orthophosphate <=> Adenine + S-Methyl-5-thio-D-ribose 1-phosphate (R01402, EC 2.4.2.28). Catalysed by purine-nucleoside/S-methyl-5'-thioadenosine phosphorylase / adenosine deaminase: CPter91_2315.
- 4-Methylthio-2-oxobutanoic acid => L-Methionine. 4-Methylthio-2-oxobutanoic acid + L-Glutamate <=> L-Methionine + 2-Oxoglutarate (R07396, EC 2.6.1.57). Catalysed by aromatic-amino-acid transaminase: CPter91_1378.
- S-Adenosyl-L-homocysteine => S-Ribosyl-L-homocysteine. S-Adenosyl-L-homocysteine + H2O <=> S-Ribosyl-L-homocysteine + Adenine (R00194, EC 3.2.2.9). Catalysed by adenosylhomocysteine nucleosidase: mtnN.
- L-Cystathionine <=> L-Cysteine. L-Cystathionine + H2O <=> L-Cysteine + Ammonia + 2-Oxobutanoate (R01001, EC 4.4.1.1). Catalysed by cystathionine gamma-lyase: metC (CPter91_2009).
- L-Serine <=> O-Acetyl-L-serine. L-Serine + Acetyl-CoA <=> O-Acetyl-L-serine + CoA (R00586, EC 2.3.1.30). Catalysed by serine O-acetyltransferase: cysE (CPter91_3055).
- Methanethiol => L-Methionine. O-Acetyl-L-homoserine + Methanethiol <=> L-Methionine + Acetate (R00651, EC 2.5.1.49). Catalysed by O-acetylhomoserine (thiol)-lyase: CPter91_1627, CPter91_2446.
- S-Adenosyl-L-methionine => N-Acyl-L-homoserine lactone + 5'-Methylthioadenosine. Acyl-[acyl-carrier protein] + S-Adenosyl-L-methionine <=> Acyl-carrier protein + 5'-Methylthioadenosine + N-Acyl-L-homoserine lactone (R08940, EC 2.3.1.184). Catalysed by acyl homoserine lactone synthase: CPter91_2535.
- L-Homoserine => O-Acetyl-L-homoserine. Acetyl-CoA + L-Homoserine <=> CoA + O-Acetyl-L-homoserine (R01776, EC 2.3.1.31). Catalysed by homoserine O-acetyltransferase/O-succinyltransferase: metX, CPter91_5175.
- O-Acetyl-L-homoserine => L-Homocysteine. O-Acetyl-L-homoserine + Hydrogen sulfide <=> L-Homocysteine + Acetate (R01287, EC 2.5.1.49). Catalysed by O-acetylhomoserine (thiol)-lyase: CPter91_1627, CPter91_2446.
- O-Acetyl-L-homoserine => L-Homocysteine. O-Acetyl-L-homoserine + Thiosulfate + Thioredoxin + H+ <=> L-Homocysteine + Sulfite + Thioredoxin disulfide + Acetate (R02026). Catalysed by O-acetylhomoserine (thiol)-lyase: CPter91_1627, CPter91_2446.
- 2-Oxobutanoate <=> (S)-2-Aminobutanoate. (S)-2-Aminobutanoate + 2-Oxoglutarate <=> 2-Oxobutanoate + L-Glutamate (R10991, EC 2.6.1.42). Catalysed by branched-chain amino acid aminotransferase: ilvE (CPter91_4647).
- (S)-2-Aminobutanoate => gamma-L-Glutamyl-L-2-aminobutyrate. ATP + L-Glutamate + (S)-2-Aminobutanoate <=> ADP + Orthophosphate + gamma-L-Glutamyl-L-2-aminobutyrate (R10993, EC 6.3.2.2). Catalysed by glutamate---cysteine ligase: gshA (CPter91_1065), gshA (CPter91_5167).
- L-Cysteine <=> Pyruvate. L-Cysteine + H2O <=> Hydrogen sulfide + Pyruvate + Ammonia (R00782, EC 4.4.1.1, 4.4.1.13). Catalysed by cystathionine gamma-lyase: metC; cysteine-S-conjugate beta-lyase: metC.
- 3-Sulfino-L-alanine <=> L-Alanine + Sulfur dioxide (R00863, EC 4.1.1.12). Catalysed by aspartate 4-decarboxylase: aspD (CPter91_0121).
- 3-Sulfino-L-alanine => 3-Sulfinylpyruvate. 3-Sulfino-L-alanine + 2-Oxoglutarate <=> 3-Sulfinylpyruvate + L-Glutamate (R02619, EC 2.6.1.1). Catalysed by aspartate aminotransferase: CPter91_0437.
- Mercaptopyruvate => Pyruvate. Mercaptopyruvate + Thioredoxin <=> Hydrogen sulfide + Pyruvate + Thioredoxin disulfide (R03105, EC 2.8.1.2). Catalysed by thiosulfate/3-mercaptopyruvate sulfurtransferase: CPter91_0848.
- L-Cysteine <=> Mercaptopyruvate. L-Cysteine + 2-Oxoglutarate <=> Mercaptopyruvate + Glutamate (R00896, EC 2.6.1.1). Catalysed by aspartate aminotransferase: CPter91_0437.
- L-Cysteate <=> 3-Sulfopyruvate. L-Cysteate + 2-Oxoglutarate <=> 3-Sulfopyruvate + L-Glutamate (R02433, EC 2.6.1.1). Catalysed by aspartate aminotransferase: CPter91_0437.
- L-Cysteine <=> D-Cysteine (R00903, EC 5.1.1.10). Catalysed by amino-acid racemase: CPter91_4133.
- L-Cystine => Thiocysteine. L-Cystine + H2O <=> Pyruvate + Ammonia + Thiocysteine (R02408, EC 4.4.1.1, 4.4.1.13). Catalysed by cystathionine gamma-lyase: metC; cysteine-S-conjugate beta-lyase: metC.
- L-Serine => Dehydroalanine. L-Serine <=> Dehydroalanine + H2O (R00590, EC 4.3.1.17). Catalysed by L-serine dehydratase: CPter91_1434; L-serine/L-threonine ammonia-lyase: CPter91_5343.
- O-Phospho-L-serine <=> 3-Phosphonooxypyruvate. O-Phospho-L-serine + 2-Oxoglutarate <=> 3-Phosphonooxypyruvate + L-Glutamate (R04173, EC 2.6.1.52). Catalysed by phosphoserine aminotransferase: serC (CPter91_4601).
- 3-Phosphonooxypyruvate <=> 3-Phospho-D-glycerate. 3-Phospho-D-glycerate + NAD+ <=> 3-Phosphonooxypyruvate + NADH + H+ (R01513, EC 1.1.1.95). Catalysed by D-3-phosphoglycerate dehydrogenase / 2-oxoglutarate reductase: CPter91_0426, CPter91_5509.
- O-Acetyl-L-serine => S-Sulfo-L-cysteine. O-Acetyl-L-serine + Thiosulfate <=> S-Sulfo-L-cysteine + Acetate (R03132, EC 2.5.1.144). Catalysed by S-sulfo-L-cysteine synthase (O-acetyl-L-serine-dependent): cysM (CPter91_4587).
- L-Methionine S-oxide => L-Methionine. L-Methionine + Thioredoxin disulfide + H2O <=> L-Methionine S-oxide + Thioredoxin (R02025, EC 1.8.4.14). Catalysed by L-methionine (R)-S-oxide reductase: CPter91_0294.
- (2R)-3-Sulfolactate <=> 3-Sulfopyruvate. (2R)-3-Sulfolactate + NAD+ <=> 3-Sulfopyruvate + NADH + H+ (R07136, EC 1.1.1.37). Catalysed by malate dehydrogenase: mdh (CPter91_2284).

## Compounds on the reference map, across all species
S-Adenosyl-L-methionine; S-Adenosyl-L-homocysteine; Pyruvate; L-Alanine; L-Aspartate; Glutathione; Sulfate; L-Serine; L-Methionine; Sulfite; L-Cysteine; 2-Oxobutanoate; L-Homocysteine; 5'-Methylthioadenosine; 3-Phospho-D-glycerate; L-Homoserine; Hydrogen sulfide; Methanethiol; L-Aspartate 4-semialdehyde; L-Cystine; L-Cysteate; 3-Sulfino-L-alanine; D-Cysteine; Mercaptopyruvate; O-Acetyl-L-serine; O-Phospho-L-serine; O-Acetyl-L-homoserine; O-Succinyl-L-homoserine; S-Adenosylmethioninamine; 4-Methylthio-2-oxobutanoic acid; 1-Aminocyclopropane-1-carboxylate; L-Homocystine; Thiocysteine; Dehydroalanine; L-Cystathionine; (S)-2-Aminobutanoate; L-Methionine S-oxide; 4-Phospho-L-aspartate; 5-Methylthio-D-ribose; N-Formylmethionine; 3-Phosphonooxypyruvate; S-Inosyl-L-homocysteine; S-Ribosyl-L-homocysteine; S-Methyl-5-thio-D-ribose 1-phosphate; S-Methyl-5-thio-D-ribulose 1-phosphate; Nicotianamine; Aminoacyl-L-methionine; S-Glutathionyl-L-cysteine; 3-Sulfinylpyruvate; 3-Sulfopyruvate; 3-Mercaptolactate; S-Sulfo-L-cysteine; Ethylene; 3-(Methylthio)propanoate; Sulfur dioxide; 1-Deoxy-D-xylulose 5-phosphate; HSO3-; (S)-3-Sulfolactate; (2R)-3-Sulfolactate; 1,2-Dihydroxy-5-(methylthio)pent-1-en-3-one; 2,3-Diketo-5-methylthiopentyl-1-phosphate; 2-Hydroxy-3-keto-5-methylthiopentenyl-1-phosphate; N-Acyl-L-homoserine lactone; 5'-S-Methyl-5'-thioinosine; gamma-L-Glutamyl-L-2-aminobutyrate; Ophthalmate; S-Methyl-1-thio-D-xylulose 5-phosphate

## Modules complete in this genome
- Methionine degradation (M00035)
- Cysteine biosynthesis, homocysteine + serine => cysteine (M00338)

## Related pathways
- Glycolysis / Gluconeogenesis; Alanine, aspartate and glutamate metabolism; Glycine, serine and threonine metabolism; Valine, leucine and isoleucine biosynthesis; Taurine and hypotaurine metabolism; Glutathione metabolism; Pyruvate metabolism; Propanoate metabolism; Pantothenate and CoA biosynthesis; Terpenoid backbone biosynthesis; Sulfur metabolism
